MapMan bin: Protein translocation > chloroplast > inner envelope Sec2 post-import insertion system > component *(SecA2)
Species: Solanum tuberosum
Database: MapMan bin assignment (Mercator4 v7, UniTato)
Identifier: 23.1.4.1
Parent bin: Protein translocation > chloroplast > inner envelope Sec2 post-import insertion system

Genes assigned to this bin (1):
- Soltu.DM.11G009550
